MapMan bin: Protein translocation > peroxisome > importomer translocation system > receptor monoubiquitination system
Species: Oryza sativa ssp. indica
Database: MapMan bin assignment (PLAZA 5.0)
Identifier: 23.4.1.3
Parent bin: Protein translocation > peroxisome > importomer translocation system
Child terms with annotated genes: Protein translocation > peroxisome > importomer translocation system > receptor monoubiquitination system > ubiquitin conjugating component Pex4 (1); Protein translocation > peroxisome > importomer translocation system > receptor monoubiquitination system > ubiquitin ligase component Pex12 (1); Protein translocation > peroxisome > importomer translocation system > receptor monoubiquitination system > membrane anchor component Pex22 (2)

Protein translocation > peroxisome > importomer translocation system > receptor monoubiquitination system > ubiquitin conjugating component Pex4 (1):
OsR498G0204383000.01

Protein translocation > peroxisome > importomer translocation system > receptor monoubiquitination system > ubiquitin ligase component Pex12 (1):
- OsR498G1018869300.01

Protein translocation > peroxisome > importomer translocation system > receptor monoubiquitination system > membrane anchor component Pex22 (2):
OsR498G0409325500.01, OsR498G0409471300.01
